L-valine degradation in Methylobacterium terricola

Class: Amino-acid degradation. Proteins placed by automatic annotation (unreviewed entries).

Member: 3-hydroxyisobutyrate dehydrogenase (EC 1.1.1.31). Genes: mmsB (FF100_25325, A0A5C4LD69)
  3-hydroxy-2-methylpropanoate + NAD(+) = 2-methyl-3-oxopropanoate + NADH + H(+) [RHEA:17681]
